N(7)-methylguanine-tRNA biosynthesis in Mycobacterium kyorinense

Class: tRNA modification. Proteins placed by automatic annotation (unreviewed entries).

Member: tRNA (guanine(46)-N(7))-methyltransferase (EC 2.1.1.33). Genes: trmB (AWC14_10450, A0A1X1XN37)
  guanosine(46) in tRNA + S-adenosyl-L-methionine = N(7)-methylguanosine(46) in tRNA + S-adenosyl-L-homocysteine [RHEA:42708]
